A KEGG organism pathway
Organism: Arsenophonus sp. aPb (Prokaryotes > Bacteria > Enterobacteria > Arsenophonus)
Projected from a reference pathway through KEGG orthologs, so not all of it need apply to this organism.
Only part of this genome's gene assignments is listed here.

[Reactions]
* Succinate <=> Fumarate. Quinone + Succinate <=> Hydroquinone + Fumarate (R02164, EC 1.3.5.1). Catalysed by succinate dehydrogenase flavoprotein subunit: sdhA (QE177_04805); succinate dehydrogenase membrane anchor subunit: sdhD (QE177_04800); succinate dehydrogenase flavoprotein subunit: frdA (QE177_13020); succinate dehydrogenase subunit C: frdC (QE177_13030); succinate dehydrogenase subunit D: frdD (QE177_13035).
* Pyruvate => Acetyl-CoA. Acetyl-CoA + Formate <=> CoA + Pyruvate (R00212, EC 2.3.1.54). Catalysed by formate C-acetyltransferase: pflB (QE177_05200).
* Pyruvate => (S)-2-Acetolactate. (S)-2-Acetolactate + CO2 <=> 2 Pyruvate (R00226, EC 2.2.1.6). Catalysed by acetolactate synthase II small subunit: ilvM (QE177_00830).
* Pyruvate => Acetyl-CoA. 2 Reduced ferredoxin + Acetyl-CoA + CO2 + 2 H+ <=> 2 Oxidized ferredoxin + Pyruvate + CoA (R01196, EC 1.2.7.1). Catalysed by pyruvate-ferredoxin/flavodoxin oxidoreductase: nifJ (QE177_09580).
* Butanal => Butanoyl-CoA. Butanal + CoA + NAD+ <=> Butanoyl-CoA + NADH + H+ (R01172, EC 1.2.1.10). Catalysed by acetaldehyde dehydrogenase / alcohol dehydrogenase: adhE (QE177_07330).
* Crotonoyl-CoA <=> (S)-3-Hydroxybutanoyl-CoA. (S)-3-Hydroxybutanoyl-CoA <=> Crotonoyl-CoA + H2O (R03026, EC 4.2.1.17). Catalysed by 3-hydroxyacyl-CoA dehydrogenase / enoyl-CoA hydratase / 3-hydroxybutyryl-CoA epimerase: fadJ (QE177_09500); 3-hydroxyacyl-CoA dehydrogenase / enoyl-CoA hydratase / 3-hydroxybutyryl-CoA epimerase / enoyl-CoA isomerase: fadB (QE177_11795).
* (S)-3-Hydroxybutanoyl-CoA <=> Acetoacetyl-CoA. (S)-3-Hydroxybutanoyl-CoA + NAD+ <=> Acetoacetyl-CoA + NADH + H+ (R01975, EC 1.1.1.35). Catalysed by 3-hydroxyacyl-CoA dehydrogenase / enoyl-CoA hydratase / 3-hydroxybutyryl-CoA epimerase: fadJ; 3-hydroxyacyl-CoA dehydrogenase / enoyl-CoA hydratase / 3-hydroxybutyryl-CoA epimerase / enoyl-CoA isomerase: fadB.
* (S)-3-Hydroxybutanoyl-CoA <=> (R)-3-Hydroxybutanoyl-CoA (R03276, EC 5.1.2.3). Catalysed by 3-hydroxyacyl-CoA dehydrogenase / enoyl-CoA hydratase / 3-hydroxybutyryl-CoA epimerase: fadJ; 3-hydroxyacyl-CoA dehydrogenase / enoyl-CoA hydratase / 3-hydroxybutyryl-CoA epimerase / enoyl-CoA isomerase: fadB.

The pathway described above: Butanoate metabolism - Arsenophonus sp. aPb
KEGG pathway arse00650
Class: Metabolism > Carbohydrate metabolism
